Organism: Cucumis melo
Source: PlantRegMap
Method: promoter scan with the factor's binding motif, no further support

Genes with the motif in their promoter (386):
MELO3C000371, MELO3C000395, MELO3C000472, MELO3C000605, MELO3C001354, MELO3C001993, MELO3C001994, MELO3C002089, MELO3C002117, MELO3C002154, MELO3C002226, MELO3C002271, MELO3C002313, MELO3C002392, MELO3C002396, MELO3C002465, MELO3C002502, MELO3C002508, MELO3C002552, MELO3C002862, MELO3C003061, MELO3C003162, MELO3C003164, MELO3C003190, MELO3C003192,
MELO3C003217, MELO3C003295, MELO3C003364, MELO3C003371, MELO3C003409, MELO3C003435, MELO3C003449, MELO3C003507, MELO3C003546, MELO3C003652, MELO3C003662, MELO3C003714, MELO3C003847, MELO3C003945, MELO3C004032, MELO3C004116, MELO3C004125, MELO3C004379, MELO3C004488, MELO3C004534, MELO3C004555, MELO3C004600, MELO3C004681, MELO3C004695, MELO3C004834,
MELO3C004841, MELO3C004858, MELO3C004867, MELO3C004871, MELO3C004921, MELO3C005008, MELO3C005109, MELO3C005121, MELO3C005229, MELO3C005243, MELO3C005435, MELO3C005498, MELO3C005541, MELO3C005640, MELO3C005924, MELO3C005987, MELO3C006032, MELO3C006088, MELO3C006213, MELO3C006229, MELO3C006295, MELO3C006370, MELO3C006389, MELO3C006430, MELO3C006435,
MELO3C006503, MELO3C006539, MELO3C006638, MELO3C006735, MELO3C006757, MELO3C006766, MELO3C006783, MELO3C006792, MELO3C006793, MELO3C006835, MELO3C006854, MELO3C006859, MELO3C006869, MELO3C006892, MELO3C006958, MELO3C007018, MELO3C007065, MELO3C007103, MELO3C007209, MELO3C007328, MELO3C007329, MELO3C007376, MELO3C007482, MELO3C007507, MELO3C007616,
MELO3C007653, MELO3C007719, MELO3C007737, MELO3C007778, MELO3C007820, MELO3C007836, MELO3C007853, MELO3C007921, MELO3C007942, MELO3C008016, MELO3C008060, MELO3C008082, MELO3C008283, MELO3C008393, MELO3C008524, MELO3C008728, MELO3C008812, MELO3C009033, MELO3C009215, MELO3C009245, MELO3C009550, MELO3C009566, MELO3C009594, MELO3C009596, MELO3C009604,
MELO3C009724, MELO3C009865, MELO3C009952, MELO3C009997, MELO3C010090, MELO3C010108, MELO3C010112, MELO3C010135, MELO3C010279, MELO3C010341, MELO3C010452, MELO3C010521, MELO3C010647, MELO3C010699, MELO3C010793, MELO3C010839, MELO3C010916, MELO3C010925, MELO3C010966, MELO3C011052, MELO3C011067, MELO3C011095, MELO3C011111, MELO3C011235, MELO3C011245,
MELO3C011268, MELO3C011366, MELO3C011577, MELO3C011611, MELO3C011629, MELO3C011637, MELO3C011681, MELO3C011776, MELO3C011848, MELO3C011852, MELO3C011977, MELO3C011988, MELO3C012062, MELO3C012066, MELO3C012163, MELO3C012248, MELO3C012394, MELO3C012531, MELO3C012649, MELO3C012712, MELO3C012736, MELO3C012807, MELO3C013024, MELO3C013129, MELO3C013158,
MELO3C013306, MELO3C013308, MELO3C013315, MELO3C013335, MELO3C013383, MELO3C013465, MELO3C013490, MELO3C013736, MELO3C013738, MELO3C013740, MELO3C013753, MELO3C013801, MELO3C013843, MELO3C013906, MELO3C013964, MELO3C014048, MELO3C014118, MELO3C014152, MELO3C014260, MELO3C014391, MELO3C014572, MELO3C014759, MELO3C014797, MELO3C014875, MELO3C014928,
MELO3C015112, MELO3C015253, MELO3C015306, MELO3C015423, MELO3C015443, MELO3C015558, MELO3C015571, MELO3C015609, MELO3C015610, MELO3C015639, MELO3C015739, MELO3C015833, MELO3C015872, MELO3C015887, MELO3C015931, MELO3C015962, MELO3C016064, MELO3C016139, MELO3C016163, MELO3C016190, MELO3C016220, MELO3C016261, MELO3C016366, MELO3C016599, MELO3C016637,
MELO3C016673, MELO3C016691, MELO3C016724, MELO3C016737, MELO3C016739, MELO3C016768, MELO3C016779, MELO3C016805, MELO3C016860, MELO3C016917, MELO3C016944, MELO3C016987, MELO3C017065, MELO3C017130, MELO3C017155, MELO3C017215, MELO3C017237, MELO3C017469, MELO3C017476, MELO3C017623, MELO3C017699, MELO3C017700, MELO3C017785, MELO3C017954, MELO3C017999,
MELO3C018002, MELO3C018004, MELO3C018024, MELO3C018057, MELO3C018083, MELO3C018121, MELO3C018122, MELO3C018148, MELO3C018223, MELO3C018239, MELO3C018271, MELO3C018589, MELO3C018651, MELO3C018662, MELO3C018717, MELO3C018749, MELO3C018793, MELO3C018914, MELO3C019076, MELO3C019177, MELO3C019220, MELO3C019221, MELO3C019269, MELO3C019320, MELO3C019506,
MELO3C019682, MELO3C019738, MELO3C019888, MELO3C020167, MELO3C020204, MELO3C020314, MELO3C020329, MELO3C020406, MELO3C020444, MELO3C020449, MELO3C020518, MELO3C020612, MELO3C020895, MELO3C020906, MELO3C020969, MELO3C021075, MELO3C021089, MELO3C021091, MELO3C021143, MELO3C021168, MELO3C021180, MELO3C021184, MELO3C021218, MELO3C021412, MELO3C021536,
MELO3C021629, MELO3C021788, MELO3C021806, MELO3C021811, MELO3C021822, MELO3C021851, MELO3C021872, MELO3C021881, MELO3C021923, MELO3C021951, MELO3C022113, MELO3C022202, MELO3C022218, MELO3C022275, MELO3C022484, MELO3C022499, MELO3C022529, MELO3C022566, MELO3C022664, MELO3C022694, MELO3C022789, MELO3C022834, MELO3C022859, MELO3C022939, MELO3C023154,
MELO3C023446, MELO3C023468, MELO3C023542, MELO3C023809, MELO3C023854, MELO3C023875, MELO3C024009, MELO3C024028, MELO3C024090, MELO3C024178, MELO3C024224, MELO3C024228, MELO3C024316, MELO3C024337, MELO3C024372, MELO3C024433, MELO3C024435, MELO3C024453, MELO3C024460, MELO3C024464, MELO3C024499, MELO3C024555, MELO3C024639, MELO3C024658, MELO3C024669,
MELO3C024746, MELO3C024904, MELO3C024993, MELO3C025066, MELO3C025179, MELO3C025351, MELO3C025421, MELO3C025501, MELO3C025643, MELO3C025773, MELO3C025815, MELO3C025878, MELO3C025898, MELO3C025940, MELO3C025981, MELO3C026050, MELO3C026109, MELO3C026116, MELO3C026185, MELO3C026195, MELO3C026235, MELO3C026274, MELO3C026318, MELO3C026387, MELO3C026400,
MELO3C026611, MELO3C026630, MELO3C026656, MELO3C026680, MELO3C026687, MELO3C026732, MELO3C026835, MELO3C026961, MELO3C026970, MELO3C027138, MELO3C027376

Regulon: MELO3C017638 targets
